Lipopolysaccharide biosynthesis in Pseudomonas caspiana

Class: Bacterial outer membrane biogenesis. Proteins placed by automatic annotation (unreviewed entries).

Member: 3-deoxy-8-phosphooctulonate synthase (EC 2.5.1.55). Genes: kdsA (AUC60_24780, A0A1Y3NYA6)
  D-arabinose 5-phosphate + phosphoenolpyruvate + H2O = 3-deoxy-alpha-D-manno-2-octulosonate-8-phosphate + phosphate [RHEA:14053]
Member: Kdo2-lipid IVA acyltransferase (EC 2.3.1.241). Genes: lpxL (AUC60_07340, A0A1Y3PAE9)
  an alpha-Kdo-(2->4)-alpha-Kdo-(2->6)-lipid IVA + a fatty acyl-[ACP] = an alpha-Kdo-(2->4)-alpha-Kdo-(2->6)-(acyl)-lipid IVA + holo-[ACP] [RHEA:69396]
